Fatty acid synthesis in Prevotella bivia DSM 20514
Subsystem of AGORA2 Prevotella bivia DSM 20514, a genome-scale metabolic model of Prevotella bivia DSM 20514, version 2.01. It holds 110 reactions and 6 genes.
Reactions are grouped by the subsystem they have in other AGORA2 strains.

- 10-methyl-trans-undec-2-enoyl-ACP + H+ + NADH → 10-methyl-undecanoyl-ACP + NAD+ in the cytoplasm. 10-methyl-trans-undec-2-enoyl-ACPNAD+ oxidoreductase (A-specific) (EC 1.3.1.9), encoded by g.27853.CDS.1178.
- 10-methyl-undecanoyl-ACP + H+ + Malonyl-[acyl-carrier protein] → 12-methyl-3-oxo-tridecanoyl-ACP + acyl carrier protein + CO2 in the cytoplasm. 10-methyl-undecanoyl-ACPmalonyl-[acyl-carrier-protein] C-acyltransferase (decarboxylating) (EC 2.3.1.41), encoded by g.27853.CDS.730 and g.27853.CDS.1300.
- 12-methyl-3-oxo-tridecanoyl-ACP + H+ + NADPH ⇌ 12-methyl-3-hydroxy-tridecanoyl-ACP + NADP+ in the cytoplasm. 12-methyl-3-oxo-tridecanoyl-ACPNADP+ oxidoreductase (EC 1.1.1.100), encoded by g.27853.CDS.444.
- acyl carrier protein + CO2 + H2O + Myristoyl-ACP (n-C14:0ACP) + 2 NADP+ → Dodecanoyl-ACP (n-C12:0ACP) + 3 H+ + Malonyl-[acyl-carrier protein] + 2 NADPH in the cytoplasm. Fatty-acyl-ACP synthase (n-C14:0ACP), reversed, no gene assigned.
- Dodecanoyl-ACP (n-C12:0ACP) + H+ + Malonyl-[acyl-carrier protein] → 3-Oxotetradecanoyl-[acyl-carrier protein] + acyl carrier protein + CO2 in the cytoplasm. 3-oxoacyl-[acyl-carrier-protein] synthase (n-C14:0) (EC 2.3.1.41), encoded by g.27853.CDS.1300 and g.27853.CDS.730.
- 3-Oxotetradecanoyl-[acyl-carrier protein] + H+ + NADPH ⇌ (R)-3-Hydroxytetradecanoyl-[acyl-carrier protein] + NADP+ in the cytoplasm. 3-oxoacyl-[acyl-carrier-protein] reductase (n-C14:0) (EC 1.1.1.100), encoded by g.27853.CDS.444.
- (R)-3-Hydroxytetradecanoyl-[acyl-carrier protein] → H2O + trans-Tetradec-2-enoyl-[acyl-carrier protein] in the cytoplasm. 3-hydroxyacyl-[acyl-carrier-protein] dehydratase (n-C14:0) (EC 4.2.1.59), no gene assigned.
- H+ + NADH + trans-Tetradec-2-enoyl-[acyl-carrier protein] → Myristoyl-ACP (n-C14:0ACP) + NAD+ in the cytoplasm. enoyl-[acyl-carrier-protein] reductase (NADH) (n-C14:0) (EC 1.3.1.9), encoded by g.27853.CDS.1178.
- H+ + Malonyl-[acyl-carrier protein] + Myristoyl-ACP (n-C14:0ACP) → 3-Oxohexadecanoyl-[acyl-carrier protein] + acyl carrier protein + CO2 in the cytoplasm. 3-oxoacyl-[acyl-carrier-protein] synthase (n-C16:0) (EC 2.3.1.41), encoded by g.27853.CDS.1300 and g.27853.CDS.730.
- 3-Oxohexadecanoyl-[acyl-carrier protein] + H+ + NADPH ⇌ R-3-hydroxypalmitoyl-[acyl-carrier protein] + NADP+ in the cytoplasm. 3-oxoacyl-[acyl-carrier-protein] reductase (n-C16:0) (EC 1.1.1.100), encoded by g.27853.CDS.444.
- R-3-hydroxypalmitoyl-[acyl-carrier protein] → H2O + trans-Hexadec-2-enoyl-[acyl-carrier protein] in the cytoplasm. 3-hydroxyacyl-[acyl-carrier-protein] dehydratase (n-C16:0) (EC 4.2.1.59), no gene assigned.
- H+ + NADH + trans-Hexadec-2-enoyl-[acyl-carrier protein] → NAD+ + Palmitoyl-ACP (n-C16:0ACP) in the cytoplasm. enoyl-[acyl-carrier-protein] reductase (NADH) (n-C16:0) (EC 1.3.1.9), encoded by g.27853.CDS.1178.
- H+ + Malonyl-[acyl-carrier protein] + Palmitoyl-ACP (n-C16:0ACP) → 3-Oxooctadecanoyl-[acyl-carrier protein] + acyl carrier protein + CO2 in the cytoplasm. 3-oxoacyl-[acyl-carrier-protein] synthase (n-C18:0) (EC 2.3.1.41), encoded by g.27853.CDS.1300 and g.27853.CDS.730.
- 3-Oxooctadecanoyl-[acyl-carrier protein] + H+ + NADPH ⇌ (R)-3-Hydroxyoctadecanoyl-[acyl-carrier protein] + NADP+ in the cytoplasm. 3-oxoacyl-[acyl-carrier-protein] reductase (n-C18:0) (EC 1.1.1.100), encoded by g.27853.CDS.444.
- (R)-3-Hydroxyoctadecanoyl-[acyl-carrier protein] → H2O + trans-octadec-2-enoyl-[acyl-carrier protein] in the cytoplasm. 3-hydroxyacyl-[acyl-carrier-protein] dehydratase (n-C18:0) (EC 4.2.1.59), no gene assigned.
- H+ + NADH + trans-octadec-2-enoyl-[acyl-carrier protein] → NAD+ + Octadecanoyl-ACP (n-C18:0ACP) in the cytoplasm. enoyl-[acyl-carrier-protein] reductase (NADH) (n-C18:0) (EC 1.3.1.9), encoded by g.27853.CDS.1178.
- H+ + Malonyl-[acyl-carrier protein] + Octanoyl-ACP (n-C8:0ACP) → 3-Oxodecanoyl-[acyl-carrier protein] + acyl carrier protein + CO2 in the cytoplasm. 3-oxoacyl-[acyl-carrier-protein] synthase (n-C10:0) (EC 2.3.1.41), encoded by g.27853.CDS.730 and g.27853.CDS.1300.
- 3-Oxodecanoyl-[acyl-carrier protein] + H+ + NADPH ⇌ (R)-3-Hydroxydecanoyl-[acyl-carrier protein] + NADP+ in the cytoplasm. 3-oxoacyl-[acyl-carrier-protein] reductase (n-C10:0) (EC 1.1.1.100), encoded by g.27853.CDS.444.
- (R)-3-Hydroxydecanoyl-[acyl-carrier protein] → H2O + trans-Dec-2-enoyl-[acyl-carrier protein] in the cytoplasm. 3-hydroxyacyl-[acyl-carrier-protein] dehydratase (n-C10:0) (EC 4.2.1.59), no gene assigned.
- H+ + NADH + trans-Dec-2-enoyl-[acyl-carrier protein] → Decanoyl-ACP (n-C10:0ACP) + NAD+ in the cytoplasm. enoyl-[acyl-carrier-protein] reductase (NADH) (n-C10:0) (EC 1.3.1.9), encoded by g.27853.CDS.1178.
- Decanoyl-ACP (n-C10:0ACP) + H+ + Malonyl-[acyl-carrier protein] → 3-Oxododecanoyl-[acyl-carrier protein] + acyl carrier protein + CO2 in the cytoplasm. 3-oxoacyl-[acyl-carrier-protein] synthase (n-C12:0) (EC 2.3.1.41), encoded by g.27853.CDS.730 and g.27853.CDS.1300.
- 3-Oxododecanoyl-[acyl-carrier protein] + H+ + NADPH ⇌ (R)-3-Hydroxydodecanoyl-[acyl-carrier protein] + NADP+ in the cytoplasm. 3-oxoacyl-[acyl-carrier-protein] reductase (n-C12:0) (EC 1.1.1.100), encoded by g.27853.CDS.444.
- (R)-3-Hydroxydodecanoyl-[acyl-carrier protein] → H2O + trans-Dodec-2-enoyl-[acyl-carrier protein] in the cytoplasm. 3-hydroxyacyl-[acyl-carrier-protein] dehydratase (n-C12:0) (EC 4.2.1.59), no gene assigned.
- H+ + NADH + trans-Dodec-2-enoyl-[acyl-carrier protein] → Dodecanoyl-ACP (n-C12:0ACP) + NAD+ in the cytoplasm. enoyl-[acyl-carrier-protein] reductase (NADH) (n-C12:0) (EC 1.3.1.9), encoded by g.27853.CDS.1178.
- 10-methyl-dodecanoyl-ACP + H+ + Malonyl-[acyl-carrier protein] → 12-methyl-3-oxo-tetra-decanoyl-ACP + acyl carrier protein + CO2 in the cytoplasm. 10-methyl-dodecanoyl-ACPmalonyl-[acyl-carrier-protein] C-acyltransferase (decarboxylating) (EC 2.3.1.41), encoded by g.27853.CDS.1300 and g.27853.CDS.730.
- 12-methyl-3-oxo-tetra-decanoyl-ACP + H+ + NADPH ⇌ 12-methyl-3-hydroxy-tetra-decanoyl-ACP + NADP+ in the cytoplasm. 12-methyl-3-oxo-tetra-decanoyl-ACPNADP+ oxidoreductase (EC 1.1.1.100), encoded by g.27853.CDS.444.
- 12-methyl-3-hydroxy-tetra-decanoyl-ACP → 12-methyl-trans-tetra-dec-2-enoyl-ACP + H2O in the cytoplasm. 12-methyl-3-hydroxy-tetra-decanoyl-ACP hydro-lyase (EC 4.2.1.59), no gene assigned.
- 12-methyl-trans-tetra-dec-2-enoyl-ACP + H+ + NADH → 12-methyl-tetra-decanoyl-ACP + NAD+ in the cytoplasm. 12-methyl-trans-tetra-dec-2-enoyl-ACPNAD+ oxidoreductase (A-specific) (EC 1.3.1.9), encoded by g.27853.CDS.1178.
- 12-methyl-tetra-decanoyl-ACP + H+ + Malonyl-[acyl-carrier protein] → 14-methyl-3-oxo-hexa-decanoyl-ACP + acyl carrier protein + CO2 in the cytoplasm. 12-methyl-tetra-decanoyl-ACPmalonyl-[acyl-carrier-protein] C-acyltransferase (decarboxylating) (EC 2.3.1.41), encoded by g.27853.CDS.730 and g.27853.CDS.1300.
- 14-methyl-3-oxo-hexa-decanoyl-ACP + H+ + NADPH ⇌ 14-methyl-3-hydroxy-hexa-decanoyl-ACP + NADP+ in the cytoplasm. 14-methyl-3-oxo-hexa-decanoyl-ACPNADP+ oxidoreductase (EC 1.1.1.100), encoded by g.27853.CDS.444.
- 14-methyl-3-hydroxy-hexa-decanoyl-ACP → 14-methyl-trans-hexa-dec-2-enoyl-ACP + H2O in the cytoplasm. 14-methyl-3-hydroxy-hexa-decanoyl-ACP hydro-lyase (EC 4.2.1.59), no gene assigned.
- 14-methyl-trans-hexa-dec-2-enoyl-ACP + H+ + NADH → 14-methyl-hexa-decanoyl-ACP + NAD+ in the cytoplasm. 14-methyl-trans-hexa-dec-2-enoyl-ACPNAD+ oxidoreductase (A-specific) (EC 1.3.1.9), encoded by g.27853.CDS.1178.
- 11-methyl-dodecanoyl-ACP + H+ + Malonyl-[acyl-carrier protein] → 13-methyl-3-oxo-tetra-decanoyl-ACP + acyl carrier protein + CO2 in the cytoplasm. 11-methyl-dodecanoyl-ACPmalonyl-[acyl-carrier-protein] C-acyltransferase (decarboxylating) (EC 2.3.1.41), encoded by g.27853.CDS.730 and g.27853.CDS.1300.
- 13-methyl-3-oxo-tetra-decanoyl-ACP + H+ + NADPH ⇌ 13-methyl-3-hydroxy-tetra-decanoyl-ACP + NADP+ in the cytoplasm. 13-methyl-3-oxo-tetra-decanoyl-ACPNADP+ oxidoreductase (EC 1.1.1.100), encoded by g.27853.CDS.444.
- 13-methyl-3-hydroxy-tetra-decanoyl-ACP → 13-methyl-trans-tetra-dec-2-enoyl-ACP + H2O in the cytoplasm. 13-methyl-3-hydroxy-tetra-decanoyl-ACP hydro-lyase (EC 4.2.1.59), no gene assigned.
- 13-methyl-trans-tetra-dec-2-enoyl-ACP + H+ + NADH → 13-methyl-tetra-decanoyl-ACP + NAD+ in the cytoplasm. 13-methyl-trans-tetra-dec-2-enoyl-ACPNAD+ oxidoreductase (A-specific) (EC 1.3.1.9), encoded by g.27853.CDS.1178.
- 13-methyl-tetra-decanoyl-ACP + H+ + Malonyl-[acyl-carrier protein] → 15-methyl-3-oxo-hexa-decanoyl-ACP + acyl carrier protein + CO2 in the cytoplasm. 13-methyl-tetra-decanoyl-ACPmalonyl-[acyl-carrier-protein] C-acyltransferase (decarboxylating) (EC 2.3.1.41), encoded by g.27853.CDS.1300 and g.27853.CDS.730.
- 15-methyl-3-oxo-hexa-decanoyl-ACP + H+ + NADPH ⇌ 15-methyl-3-hydroxy-hexa-decanoyl-ACP + NADP+ in the cytoplasm. 15-methyl-3-oxo-hexa-decanoyl-ACPNADP+ oxidoreductase (EC 1.1.1.100), encoded by g.27853.CDS.444.
- 15-methyl-3-hydroxy-hexa-decanoyl-ACP → 15-methyl-trans-hexa-dec-2-enoyl-ACP + H2O in the cytoplasm. 15-methyl-3-hydroxy-hexa-decanoyl-ACP hydro-lyase (EC 4.2.1.59), no gene assigned.
- 15-methyl-trans-hexa-dec-2-enoyl-ACP + H+ + NADH → 15-methyl-hexa-decanoyl-ACP + NAD+ in the cytoplasm. 15-methyl-trans-hexa-dec-2-enoyl-ACPNAD+ oxidoreductase (A-specific) (EC 1.3.1.9), encoded by g.27853.CDS.1178.
- 12-methyl-tridecanoyl-ACP + H+ + Malonyl-[acyl-carrier protein] → 14-methyl-3-oxo-pentadecanoyl-ACP + acyl carrier protein + CO2 in the cytoplasm. 12-methyl-tridecanoyl-ACPmalonyl-[acyl-carrier-protein] C-acyltransferase (decarboxylating) (EC 2.3.1.41), encoded by g.27853.CDS.730 and g.27853.CDS.1300.
- 14-methyl-3-oxo-pentadecanoyl-ACP + H+ + NADPH ⇌ 14-methyl-3-hydroxy-pentadecanoyl-ACP + NADP+ in the cytoplasm. 14-methyl-3-oxo-pentadecanoyl-ACPNADP+ oxidoreductase (EC 1.1.1.100), encoded by g.27853.CDS.444.
- 2-methylpropionyl-ACP,isobutyryl-ACP + H+ + Malonyl-[acyl-carrier protein] → 4-methyl-3-oxo-pentanoyl-ACP + acyl carrier protein + CO2 in the cytoplasm. 2-methylpropionyl-ACPmalonyl-[acyl-carrier-protein] C-acyltransferase (decarboxylating) (EC 2.3.1.41), encoded by g.27853.CDS.1300 and g.27853.CDS.730.
- 4-methyl-3-oxo-pentanoyl-ACP + H+ + NADPH ⇌ 4-methyl-3-hydroxy-pentanoyl-ACP + NADP+ in the cytoplasm. 4-methyl-3-oxo-pentanoyl-ACPNADP+ oxidoreductase (EC 1.1.1.100), encoded by g.27853.CDS.444.
- 3-methylbutanoyl-ACP,isovaleryl-ACP + H+ + Malonyl-[acyl-carrier protein] → 5-methyl-3-oxo-hexanoyl-ACP + acyl carrier protein + CO2 in the cytoplasm. 3-methylbutanoyl-ACPmalonyl-[acyl-carrier-protein] C-acyltransferase (decarboxylating) (EC 2.3.1.41), encoded by g.27853.CDS.1300 and g.27853.CDS.730.
- 5-methyl-3-oxo-hexanoyl-ACP + H+ + NADPH ⇌ 5-methyl-3-hydroxy-hexanoyl-ACP + NADP+ in the cytoplasm. 5-methyl-3-oxo-hexanoyl-ACPNADP+ oxidoreductase (EC 1.1.1.100), encoded by g.27853.CDS.444.
- 5-methyl-3-hydroxy-hexanoyl-ACP → 5-methyl-trans-hex-2-enoyl-ACP + H2O in the cytoplasm. 5-methyl-3-hydroxy-hexanoyl-ACP hydro-lyase (EC 4.2.1.59), no gene assigned.
- 5-methyl-trans-hex-2-enoyl-ACP + H+ + NADH → 5-methyl-hexanoyl-ACP + NAD+ in the cytoplasm. 5-methyl-trans-hex-2-enoyl-ACPNAD+ oxidoreductase (A-specific) (EC 1.3.1.9), encoded by g.27853.CDS.1178.
- 5-methyl-hexanoyl-ACP + H+ + Malonyl-[acyl-carrier protein] → 7-methyl-3-oxo-octanoyl-ACP + acyl carrier protein + CO2 in the cytoplasm. 5-methyl-hexanoyl-ACPmalonyl-[acyl-carrier-protein] C-acyltransferase (decarboxylating) (EC 2.3.1.41), encoded by g.27853.CDS.730 and g.27853.CDS.1300.
- 7-methyl-3-oxo-octanoyl-ACP + H+ + NADPH ⇌ 7-methyl-3-hydroxy-octanoyl-ACP + NADP+ in the cytoplasm. 7-methyl-3-oxo-octanoyl-ACPNADP+ oxidoreductase (EC 1.1.1.100), encoded by g.27853.CDS.444.
- 7-methyl-3-hydroxy-octanoyl-ACP → 7-methyl-trans-oct-2-enoyl-ACP + H2O in the cytoplasm. 7-methyl-3-hydroxy-octanoyl-ACP hydro-lyase (EC 4.2.1.59), no gene assigned.
- 7-methyl-trans-oct-2-enoyl-ACP + H+ + NADH → 7-methyl-octanoyl-ACP + NAD+ in the cytoplasm. 7-methyl-trans-oct-2-enoyl-ACPNAD+ oxidoreductase (A-specific) (EC 1.3.1.9), encoded by g.27853.CDS.1178.
- 7-methyl-octanoyl-ACP + H+ + Malonyl-[acyl-carrier protein] → 9-methyl-3-oxo-decanoyl-ACP + acyl carrier protein + CO2 in the cytoplasm. 7-methyl-octanoyl-ACPmalonyl-[acyl-carrier-protein] C-acyltransferase (decarboxylating) (EC 2.3.1.41), encoded by g.27853.CDS.1300 and g.27853.CDS.730.
- 9-methyl-3-oxo-decanoyl-ACP + H+ + NADPH ⇌ 9-methyl-3-hydroxy-decanoyl-ACP + NADP+ in the cytoplasm. 9-methyl-3-oxo-decanoyl-ACPNADP+ oxidoreductase (EC 1.1.1.100), encoded by g.27853.CDS.444.
- 9-methyl-3-hydroxy-decanoyl-ACP → 9-methyl-trans-dec-2-enoyl-ACP + H2O in the cytoplasm. 9-methyl-3-hydroxy-decanoyl-ACP hydro-lyase (EC 4.2.1.59), no gene assigned.
- 9-methyl-trans-dec-2-enoyl-ACP + H+ + NADH → 9-methyl-decanoyl-ACP + NAD+ in the cytoplasm. 9-methyl-trans-dec-2-enoyl-ACPNAD+ oxidoreductase (A-specific) (EC 1.3.1.9), encoded by g.27853.CDS.1178.
- 9-methyl-decanoyl-ACP + H+ + Malonyl-[acyl-carrier protein] → 11-methyl-3-oxo-dodecanoyl-ACP + acyl carrier protein + CO2 in the cytoplasm. 9-methyl-decanoyl-ACPmalonyl-[acyl-carrier-protein] C-acyltransferase (decarboxylating) (EC 2.3.1.41), encoded by g.27853.CDS.1300 and g.27853.CDS.730.
- 11-methyl-3-oxo-dodecanoyl-ACP + H+ + NADPH ⇌ 11-methyl-3-hydroxy-dodecanoyl-ACP + NADP+ in the cytoplasm. 11-methyl-3-oxo-dodecanoyl-ACPNADP+ oxidoreductase (EC 1.1.1.100), encoded by g.27853.CDS.444.
- 11-methyl-3-hydroxy-dodecanoyl-ACP → 11-methyl-trans-dodec-2-enoyl-ACP + H2O in the cytoplasm. 11-methyl-3-hydroxy-dodecanoyl-ACP hydro-lyase (EC 4.2.1.59), no gene assigned.
- 11-methyl-trans-dodec-2-enoyl-ACP + H+ + NADH → 11-methyl-dodecanoyl-ACP + NAD+ in the cytoplasm. 11-methyl-trans-dodec-2-enoyl-ACPNAD+ oxidoreductase (A-specific) (EC 1.3.1.9), encoded by g.27853.CDS.1178.
- 2-methylbutanoyl-ACP,2-methylbutyryl-ACP + H+ + Malonyl-[acyl-carrier protein] → 4-methyl-3-oxo-hexanoyl-ACP + acyl carrier protein + CO2 in the cytoplasm. 4-methyl-3-oxo-hexanoyl-ACPmalonyl-[acyl-carrier-protein] C-acyltransferase (decarboxylating) (EC 2.3.1.41), encoded by g.27853.CDS.1300 and g.27853.CDS.730.
- 4-methyl-3-oxo-hexanoyl-ACP + H+ + NADPH ⇌ 4-methyl-3-hydroxy-hexanoyl-ACP + NADP+ in the cytoplasm. 4-methyl-3-oxo-hexanoyl-ACPNADP+ oxidoreductase (EC 1.1.1.100), encoded by g.27853.CDS.444.
- 4-methyl-3-hydroxy-hexanoyl-ACP → 4-methyl-trans-hex-2-enoyl-ACP + H2O in the cytoplasm. 4-methyl-3-hydroxy-hexanoyl-ACP hydro-lyase (EC 4.2.1.59), no gene assigned.
- 4-methyl-trans-hex-2-enoyl-ACP + H+ + NADH → 4-methyl-hexanoyl-ACP + NAD+ in the cytoplasm. 4-methyl-trans-hex-2-enoyl-ACPNAD+ oxidoreductase (A-specific) (EC 1.3.1.9), encoded by g.27853.CDS.1178.
- 4-methyl-hexanoyl-ACP + H+ + Malonyl-[acyl-carrier protein] → 6-methyl-3-oxo-octanoyl-ACP + acyl carrier protein + CO2 in the cytoplasm. 4-methyl-hexanoyl-ACPmalonyl-[acyl-carrier-protein] C-acyltransferase (decarboxylating) (EC 2.3.1.41), encoded by g.27853.CDS.1300 and g.27853.CDS.730.
- 6-methyl-3-oxo-octanoyl-ACP + H+ + NADPH ⇌ 6-methyl-3-hydroxy-octanoyl-ACP + NADP+ in the cytoplasm. 6-methyl-3-oxo-octanoyl-ACPNADP+ oxidoreductase (EC 1.1.1.100), encoded by g.27853.CDS.444.
- 6-methyl-3-hydroxy-octanoyl-ACP → 6-methyl-trans-oct-2-enoyl-ACP + H2O in the cytoplasm. 6-methyl-3-hydroxy-octanoyl-ACP hydro-lyase (EC 4.2.1.59), no gene assigned.
- 6-methyl-trans-oct-2-enoyl-ACP + H+ + NADH → 6-methyl-octanoyl-ACP + NAD+ in the cytoplasm. 6-methyl-trans-oct-2-enoyl-ACPNAD+ oxidoreductase (A-specific) (EC 1.3.1.9), encoded by g.27853.CDS.1178.
- 6-methyl-octanoyl-ACP + H+ + Malonyl-[acyl-carrier protein] → 8-methyl-3-oxo-decanoyl-ACP + acyl carrier protein + CO2 in the cytoplasm. 6-methyl-octanoyl-ACPmalonyl-[acyl-carrier-protein] C-acyltransferase (decarboxylating) (EC 2.3.1.41), encoded by g.27853.CDS.730 and g.27853.CDS.1300.
- 8-methyl-3-oxo-decanoyl-ACP + H+ + NADPH ⇌ 8-methyl-3-hydroxy-decanoyl-ACP + NADP+ in the cytoplasm. 8-methyl-3-oxo-decanoyl-ACPNADP+ oxidoreductase (EC 1.1.1.100), encoded by g.27853.CDS.444.
- 8-methyl-3-hydroxy-decanoyl-ACP → 8-methyl-trans-dec-2-enoyl-ACP + H2O in the cytoplasm. 8-methyl-3-hydroxy-decanoyl-ACP hydro-lyase (EC 4.2.1.59), no gene assigned.
- 8-methyl-trans-dec-2-enoyl-ACP + H+ + NADH → 8-methyl-decanoyl-ACP + NAD+ in the cytoplasm. 8-methyl-trans-dec-2-enoyl-ACPNAD+ oxidoreductase (A-specific) (EC 1.3.1.9), encoded by g.27853.CDS.1178.
- 8-methyl-decanoyl-ACP + H+ + Malonyl-[acyl-carrier protein] → 10-methyl-3-oxo-dodecanoyl-ACP + acyl carrier protein + CO2 in the cytoplasm. 8-methyl-decanoyl-ACPmalonyl-[acyl-carrier-protein] C-acyltransferase (decarboxylating) (EC 2.3.1.41), encoded by g.27853.CDS.1300 and g.27853.CDS.730.
- 10-methyl-3-oxo-dodecanoyl-ACP + H+ + NADPH ⇌ 10-methyl-3-hydroxy-dodecanoyl-ACP + NADP+ in the cytoplasm. 10-methyl-3-oxo-dodecanoyl-ACPNADP+ oxidoreductase (EC 1.1.1.100), encoded by g.27853.CDS.444.
- 10-methyl-3-hydroxy-dodecanoyl-ACP → 10-methyl-trans-dodec-2-enoyl-ACP + H2O in the cytoplasm. 10-methyl-3-hydroxy-dodecanoyl-ACP hydro-lyase (EC 4.2.1.59), no gene assigned.
- 10-methyl-trans-dodec-2-enoyl-ACP + H+ + NADH → 10-methyl-dodecanoyl-ACP + NAD+ in the cytoplasm. 10-methyl-trans-dodec-2-enoyl-ACPNAD+ oxidoreductase (A-specific) (EC 1.3.1.9), encoded by g.27853.CDS.1178.
- 4-methyl-pentanoyl-ACP + H+ + Malonyl-[acyl-carrier protein] → 6-methyl-3-oxo-heptanoyl-ACP + acyl carrier protein + CO2 in the cytoplasm. 4-methyl-pentanoyl-ACPmalonyl-[acyl-carrier-protein] C-acyltransferase (decarboxylating) (EC 2.3.1.41), encoded by g.27853.CDS.1300 and g.27853.CDS.730.
- 6-methyl-3-oxo-heptanoyl-ACP + H+ + NADPH ⇌ 6-methyl-3-hydroxy-heptanoyl-ACP + NADP+ in the cytoplasm. 6-methyl-3-oxo-heptanoyl-ACPNADP+ oxidoreductase (EC 1.1.1.100), encoded by g.27853.CDS.444.
- Butyryl-ACP (n-C4:0ACP) + H+ + Malonyl-[acyl-carrier protein] → 3-Oxohexanoyl-[acyl-carrier protein] + acyl carrier protein + CO2 in the cytoplasm. 3-oxoacyl-[acyl-carrier-protein] synthase (n-C6:0) (EC 2.3.1.41), encoded by g.27853.CDS.1300 and g.27853.CDS.730.
- 3-Oxohexanoyl-[acyl-carrier protein] + H+ + NADPH ⇌ (R)-3-Hydroxyhexanoyl-[acyl-carrier protein] + NADP+ in the cytoplasm. 3-oxoacyl-[acyl-carrier-protein] reductase (n-C6:0) (EC 1.1.1.100), encoded by g.27853.CDS.444.
- (R)-3-Hydroxyhexanoyl-[acyl-carrier protein] → H2O + trans-Hex-2-enoyl-[acyl-carrier protein] in the cytoplasm. 3-hydroxyacyl-[acyl-carrier-protein] dehydratase (n-C6:0) (EC 4.2.1.59), no gene assigned.
- H+ + NADH + trans-Hex-2-enoyl-[acyl-carrier protein] → Hexanoyl-ACP (n-C6:0ACP) + NAD+ in the cytoplasm. enoyl-[acyl-carrier-protein] reductase (NADH) (n-C6:0) (EC 1.3.1.9), encoded by g.27853.CDS.1178.
- H+ + Hexanoyl-ACP (n-C6:0ACP) + Malonyl-[acyl-carrier protein] → 3-Oxooctanoyl-[acyl-carrier protein] + acyl carrier protein + CO2 in the cytoplasm. 3-oxoacyl-[acyl-carrier-protein] synthase (n-C8:0) (EC 2.3.1.41), encoded by g.27853.CDS.730 and g.27853.CDS.1300.
- 3-Oxooctanoyl-[acyl-carrier protein] + H+ + NADPH ⇌ (R)-3-Hydroxyoctanoyl-[acyl-carrier protein] + NADP+ in the cytoplasm. 3-oxoacyl-[acyl-carrier-protein] reductase (n-C8:0) (EC 1.1.1.100), encoded by g.27853.CDS.444.
- (R)-3-Hydroxyoctanoyl-[acyl-carrier protein] → H2O + trans-Oct-2-enoyl-[acyl-carrier protein] in the cytoplasm. 3-hydroxyacyl-[acyl-carrier-protein] dehydratase (n-C8:0) (EC 4.2.1.59), no gene assigned.
- H+ + NADH + trans-Oct-2-enoyl-[acyl-carrier protein] → NAD+ + Octanoyl-ACP (n-C8:0ACP) in the cytoplasm. enoyl-[acyl-carrier-protein] reductase (NADH) (n-C8:0) (EC 1.3.1.9), encoded by g.27853.CDS.1178.
- 6-methyl-heptanoyl-ACP + H+ + Malonyl-[acyl-carrier protein] → 8-methyl-3-oxo-nonanoyl-ACP + acyl carrier protein + CO2 in the cytoplasm. 6-methyl-heptanoyl-ACPmalonyl-[acyl-carrier-protein] C-acyltransferase (decarboxylating) (EC 2.3.1.41), encoded by g.27853.CDS.730 and g.27853.CDS.1300.
- 8-methyl-3-oxo-nonanoyl-ACP + H+ + NADPH ⇌ 8-methyl-3-hydroxy-nonanoyl-ACP + NADP+ in the cytoplasm. 8-methyl-3-oxo-nonanoyl-ACPNADP+ oxidoreductase (EC 1.1.1.100), encoded by g.27853.CDS.444.
- 8-methyl-nonanoyl-ACP + H+ + Malonyl-[acyl-carrier protein] → 10-methyl-3-oxo-undecanoyl-ACP + acyl carrier protein + CO2 in the cytoplasm. 8-methyl-nonanoyl-ACPmalonyl-[acyl-carrier-protein] C-acyltransferase (decarboxylating) (EC 2.3.1.41), encoded by g.27853.CDS.1300 and g.27853.CDS.730.
- 10-methyl-3-oxo-undecanoyl-ACP + H+ + NADPH ⇌ 10-methyl-3-hydroxy-undecanoyl-ACP + NADP+ in the cytoplasm. 10-methyl-3-oxo-undecanoyl-ACPNADP+ oxidoreductase (EC 1.1.1.100), encoded by g.27853.CDS.444.
- Acetyl-ACP + H+ + Malonyl-[acyl-carrier protein] → acyl carrier protein + Acetoacetyl-ACP + CO2 in the cytoplasm. beta-ketoacyl-ACP synthase (EC 2.3.1.41), encoded by g.27853.CDS.1300 and g.27853.CDS.730.
- Acetoacetyl-ACP + H+ + NADPH ⇌ (3R)-3-Hydroxyacyl-[acyl-carrier protein] + NADP+ in the cytoplasm. 3-oxoacyl-[acyl-carrier-protein] reductase (n-C4:0) (EC 1.1.1.100), encoded by g.27853.CDS.444.
- (3R)-3-Hydroxyacyl-[acyl-carrier protein] → But-2-enoyl-[acyl-carrier protein] + H2O in the cytoplasm. 3-hydroxyacyl-[acyl-carrier-protein] dehydratase (n-C4:0) (EC 4.2.1.59), no gene assigned.
- But-2-enoyl-[acyl-carrier protein] + H+ + NADH → Butyryl-ACP (n-C4:0ACP) + NAD+ in the cytoplasm. enoyl-[acyl-carrier-protein] reductase (NADH) (n-C4:0) (EC 1.3.1.9), encoded by g.27853.CDS.1178.
- 12-methyl-trans-tridec-2-enoyl-ACP + H+ + NADH → 12-methyl-tridecanoyl-ACP + NAD+ in the cytoplasm. 12-methyl-trans-tridec-2-enoyl-ACPNAD+ oxidoreductase (A-specific) (EC 1.3.1.9), encoded by g.27853.CDS.1178.
- 14-methyl-trans-pentadec-2-enoyl-ACP + H+ + NADH → 14-methyl-pentadecanoyl-ACP + NAD+ in the cytoplasm. 14-methyl-trans-pentadec-2-enoyl-ACPNAD+ oxidoreductase (A-specific) (EC 1.3.1.9), encoded by g.27853.CDS.1178.
- 4-methyl-trans-pent-2-enoyl-ACP + H+ + NADH → 4-methyl-pentanoyl-ACP + NAD+ in the cytoplasm. 4-methyl-trans-pent-2-enoyl-ACPNAD+ oxidoreductase (A-specific) (EC 1.3.1.9), encoded by g.27853.CDS.1178.
- 6-methyl-trans-hept-2-enoyl-ACP + H+ + NADH → 6-methyl-heptanoyl-ACP + NAD+ in the cytoplasm. 6-methyl-trans-hept-2-enoyl-ACPNAD+ oxidoreductase (A-specific) (EC 1.3.1.9), encoded by g.27853.CDS.1178.
- 8-methyl-trans-non-2-enoyl-ACP + H+ + NADH → 8-methyl-nonanoyl-ACP + NAD+ in the cytoplasm. 8-methyl-trans-non-2-enoyl-ACPNAD+ oxidoreductase (A-specific) (EC 1.3.1.9), encoded by g.27853.CDS.1178.
- ATP + CoA + tetradecanoate (n-C14:0) ⇌ AMP + Diphosphate + Tetradecanoyl-CoA (n-C14:0CoA) in the cytoplasm. fatty-acid--CoA ligase (tetradecanoate), encoded by g.27853.CDS.994 or g.27853.CDS.1874.
- ATP + CoA + Hexadecanoate (n-C16:0) → AMP + Palmitoyl-CoA (n-C16:0CoA) + Diphosphate in the cytoplasm. C160 Fatty Acid Activation (EC 6.2.1.3), encoded by g.27853.CDS.994 or g.27853.CDS.1874.
- ATP + CoA + Hexadecenoate (n-C16:1) ⇌ AMP + Hexadecenoyl-CoA (n-C16:1CoA) + Diphosphate in the cytoplasm. Fatty-Acid- Coenzyme A Ligase (Hexadecenoate), encoded by g.27853.CDS.994 or g.27853.CDS.1874.
- ATP + CoA + octadecanoate (n-C18:0) → AMP + Diphosphate + Stearoyl-CoA (n-C18:0CoA) in the cytoplasm. C180 Fatty Acid Activation (EC 6.2.1.3), encoded by g.27853.CDS.994 or g.27853.CDS.1874.
- ATP + CoA + octadecenoate (n-C18:1) → AMP + Octadecenoyl-CoA (n-C18:1CoA) + Diphosphate in the cytoplasm. C181 Fatty Acid Activation (EC 6.2.1.3), encoded by g.27853.CDS.1874 or g.27853.CDS.994.
- ATP + CoA + Fatty acid (Anteiso-C15:0) ⇌ fa4coa,Anteiso-C15:0 CoA Anteisopentadecanoyl-CoA + AMP + Diphosphate in the cytoplasm. fatty-acid--CoA ligase (ANTEISO15) (EC 6.2.1.3), encoded by g.27853.CDS.1874 or g.27853.CDS.994.
- ATP + CoA + Fatty acid (Anteiso-C17:0) ⇌ fa12coa,Anteiso-C17:0 CoA Anteisoheptadecanoyl-CoA + AMP + Diphosphate in the cytoplasm. fatty-acid--CoA ligase (ANTEISO17) (EC 6.2.1.3), encoded by g.27853.CDS.1874 or g.27853.CDS.994.
- ATP + CoA + Fatty acid (Iso-C14:0) ⇌ AMP + fa1coa,Iso-C14:0 CoA Isotetradecanoyl-CoA + Diphosphate in the cytoplasm. fatty-acid--CoA ligase (ISO14) (EC 6.2.1.3), encoded by g.27853.CDS.994 or g.27853.CDS.1874.
- ATP + CoA + Fatty acid (Iso-C15:0) ⇌ AMP + fa3coa,Iso-C15:0 CoA Isopentadecanoyl-CoA + Diphosphate in the cytoplasm. fatty-acid--CoA ligase (ISO15) (EC 6.2.1.3), encoded by g.27853.CDS.1874 or g.27853.CDS.994.
- ATP + CoA + Fatty acid (iso-C16:0) ⇌ AMP + fa6coa,Iso-C16:0 CoA Isohexadecanoyl-CoA + Diphosphate in the cytoplasm. fatty-acid--CoA ligase (ISO16) (EC 6.2.1.3), encoded by g.27853.CDS.1874 or g.27853.CDS.994.
- ATP + CoA + Fatty acid (Iso-C17:0) ⇌ AMP + fa11coa, Iso-C17:0 CoA Isoheptadecanoyl-CoA + Diphosphate in the cytoplasm. fatty-acid--CoA ligase (ISO17) (EC 6.2.1.3), encoded by g.27853.CDS.994 or g.27853.CDS.1874.